# Klebsiella michiganensis AACKY

Carbohydrate-active enzymes of this genome, by CAZy family (locus or protein name [GenBank protein]).
Taxonomy ID: 1134687
Lineage: cellular organisms; Bacteria; Pseudomonadati; Pseudomonadota; Gammaproteobacteria; Enterobacterales; Enterobacteriaceae; Klebsiella
Glycoside Hydrolases (GH) in 75 proteins; GlycosylTransferases (GT) in 36 proteins; Polysaccharide Lyases (PL) in 7 proteins; Carbohydrate Esterases (CE) in 4 proteins; Carbohydrate-Binding Modules (CBM) in 16 proteins

GH1 (8): DMP75_17505 [AWT20032.1]; DMP75_23925 [AWT21106.1]; DMP75_24980 [AWT21285.1]; DMP75_15795 [AWT19741.1]; DMP75_22515 [AWT20870.1]; DMP75_26240 [AWT21503.1]; DMP75_04370 [AWT17829.1]; DMP75_11455 [AWT19001.1]
GH2 (2): DMP75_19790 (LacZ) [AWT20410.1]; DMP75_09160 (LacZ) [AWT18631.1]
GH3 (2): DMP75_19370 [AWT21783.1]; DMP75_05285 [AWT17980.1]
GH4 (5): DMP75_18525 [AWT20198.1]; DMP75_07045 [AWT21664.1]; DMP75_06355 [AWT18167.1]; DMP75_05440 [AWT18006.1]; DMP75_08465 [AWT18512.1]
GH5+CBM35 (1): DMP75_25295 [AWT21340.1]
GH8 (2): DMP75_07360 [AWT21667.1]; DMP75_07405 [AWT18338.1]
GH13 (5): DMP75_21990 (TreY) [AWT20779.1]; DMP75_06535 [AWT18190.1]; DMP75_07055 (TreC) [AWT18281.1]; DMP75_07635 [AWT18374.1]; DMP75_04115 [AWT17786.1]
GH18 (1): DMP75_05660 [AWT18046.1]
GH23 (7): DMP75_24250 [AWT21161.1]; DMP75_05120 [AWT21645.1]; DMP75_27235 (fragment) [AWT21934.1]; DMP75_11760 [AWT19057.1]; DMP75_01865 [AWT17409.1]; DMP75_03005 [AWT17606.1]; DMP75_05800 [AWT18071.1]
GH23+CBM50+CBM50 (1): DMP75_13865 [AWT19412.1]
GH24 (4): DMP75_00355 [AWT21593.1]; DMP75_20330 [AWT21800.1]; DMP75_05045 [AWT17942.1]; DMP75_07290 [AWT18318.1]
GH28 (3): DMP75_15655 [AWT19717.1]; DMP75_23950 [AWT21110.1]; DMP75_14460 [AWT19509.1]
GH31 (3): DMP75_17530 [AWT20037.1]; DMP75_08985 [AWT18599.1]; DMP75_08170 [AWT18466.1]
GH32 (2): DMP75_26305 [AWT21515.1]; DMP75_15810 [AWT19744.1]
GH33 (1): DMP75_19960 [AWT20440.1]
GH37 (1): DMP75_03020 (TreA) [AWT17609.1]
GH42 (2): DMP75_06840 [AWT18244.1]; DMP75_15175 [AWT19636.1]
GH43+CBM91 (3): DMP75_20505 [AWT20526.1]; DMP75_00585 [AWT17196.1]; DMP75_12310 [AWT19147.1]
GH77 (1): DMP75_10965 [AWT18920.1]
GH78 (1): DMP75_21465 [AWT20689.1]
GH88 (2): DMP75_18355 [AWT20169.1]; DMP75_11965 [AWT19092.1]
GH90 (1): DMP75_20470 [AWT20522.1]
GH103 (1): DMP75_24895 [AWT21268.1]
GH105 (2): DMP75_23960 [AWT21112.1]; DMP75_02505 [AWT17516.1]
GH108 (2): DMP75_20740 [AWT20562.1]; DMP75_25110 [AWT21308.1]
GH127 (1): DMP75_07705 [AWT18385.1]
GH154 (1): DMP75_11975 [AWT19094.1]
GH186 (2): DMP75_19140 (MdoG) [AWT20299.1]; DMP75_21165 (MdoD) [AWT20635.1]
GHnc (2): DMP75_27240 (fragment) [AWT21935.1]; DMP75_07625 [AWT18373.1]
GT2 (10): DMP75_19145 [AWT20300.1]; DMP75_07270 [AWT18315.1]; DMP75_07885 [AWT18417.1]; DMP75_06065 [AWT18120.1]; DMP75_07895 [AWT18419.1]; DMP75_14020 [AWT19439.1]; DMP75_06000 [AWT18109.1]; DMP75_07370 (BcsA) [AWT18331.1]; DMP75_06055 [AWT18118.1]; DMP75_07820 [AWT18406.1]
GT4 (3): DMP75_14015 [AWT19438.1]; DMP75_14010 [AWT19437.1]; DMP75_06060 [AWT18119.1]
GT4+GT2 (1): DMP75_02200 [AWT17464.1]
GT5 (1): DMP75_11010 [AWT18929.1]
GT9 (4): DMP75_07840 [AWT18410.1]; DMP75_07870 (RfaQ) [AWT18416.1]; DMP75_07845 [AWT18411.1]; DMP75_07860 [AWT18414.1]
GT19 (1): DMP75_13725 [AWT19394.1]
GT20 (1): DMP75_02490 [AWT17513.1]
GT26 (1): DMP75_01065 [AWT17277.1]
GT30 (1): DMP75_07890 [AWT18418.1]
GT35 (2): DMP75_11005 [AWT18928.1]; DMP75_10970 [AWT18921.1]
GT51 (2): DMP75_12905 [AWT19253.1]; DMP75_10930 [AWT18915.1]
GT56 (1): DMP75_01055 [AWT17275.1]
GT73 (1): DMP75_07850 [AWT18412.1]
GT83 (1): DMP75_07255 [AWT18313.1]
GT119 (2): DMP75_13335 [AWT19324.1]; DMP75_16530 [AWT19869.1]
GT120 (1): DMP75_01060 [AWT17276.1]
GT121 (1): DMP75_07855 [AWT18413.1]
GTnc (1): DMP75_05995 [AWT18108.1]
PL2 (1): DMP75_18825 [AWT20244.1]
PL9 (1): DMP75_08730 [AWT18556.1]
PL17 (1): DMP75_02865 [AWT17583.1]
PL22 (2): DMP75_26295 [AWT21513.1]; DMP75_26330 [AWT21520.1]
PL38 (2): DMP75_02870 [AWT17584.1]; DMP75_02895 [AWT21621.1]
CE4 (1): DMP75_18765 (PuuE) [AWT20233.1]
CE8 (2): DMP75_17190 [AWT19977.1]; DMP75_21300 [AWT20660.1]
CE9 (1): DMP75_16670 [AWT19891.1]
CBM34+GH13 (1): DMP75_14695 [AWT19550.1]
CBM41+CBM48+GH13 (1): DMP75_13540 [AWT19361.1]
CBM48+GH13 (4): DMP75_21985 (TreZ) [AWT20778.1]; DMP75_21995 (GlgX) [AWT20780.1]; DMP75_11020 [AWT18931.1]; DMP75_11025 [AWT18932.1]
CBM50 (4): DMP75_20215 [AWT20480.1]; DMP75_25570 [AWT21388.1]; DMP75_11330 [AWT18978.1]; DMP75_02595 [AWT17534.1]